Clusters of the STRING functional association network
Organism: Strongylocentrotus purpuratus

Mixed, incl. Notch signaling pathway, and PTK6 Regulates RTKs and Their Effectors AKT1 and DOK1: W4XD07_STRPU, W4XDB4_STRPU, W4XEB1_STRPU, W4XGB4_STRPU, W4XHQ4_STRPU, W4XMP0_STRPU, W4XNL9_STRPU, W4XPM7_STRPU, W4XR66_STRPU, W4XS50_STRPU, W4XSC3_STRPU, W4XZI2_STRPU, W4Y0G4_STRPU, W4Y4I4_STRPU, W4Y863_STRPU, W4YAS0_STRPU, W4YE43_STRPU, W4YHN1_STRPU, W4YJA1_STRPU, W4YKY8_STRPU, W4YNV6_STRPU, W4YQH0_STRPU, W4YRC5_STRPU, W4YT51_STRPU, W4YW84_STRPU, W4YXR1_STRPU, W4YYC0_STRPU, W4Z008_STRPU, W4Z363_STRPU, W4Z4Q4_STRPU, W4ZHE5_STRPU, W4ZK85_STRPU
Mixed, incl. 5-3 RNA helicase activity, and Structural constituent of peritrophic membrane: W4XDZ5_STRPU, W4Y185_STRPU, W4Y318_STRPU, W4Y5B7_STRPU, W4YC26_STRPU, W4YK13_STRPU, W4YQ97_STRPU, W4YQE0_STRPU, W4YY43_STRPU, W4Z7L6_STRPU, W4ZHX0_STRPU
Mixed, incl. 5-3 RNA helicase activity, and Structural constituent of peritrophic membrane: W4Y5B7_STRPU, W4YC26_STRPU, W4YQE0_STRPU, W4YY43_STRPU, W4Z7L6_STRPU, W4ZHX0_STRPU
Mixed, incl. Structural constituent of peritrophic membrane, and Domain of unknown function (DUF4573): W4XDZ5_STRPU, W4Y185_STRPU, W4Y318_STRPU, W4YK13_STRPU, W4YQ97_STRPU
Mixed, incl. Notch signaling pathway, and PTK6 Regulates RTKs and Their Effectors AKT1 and DOK1: W4XD07_STRPU, W4XDB4_STRPU, W4XEB1_STRPU, W4XHQ4_STRPU, W4XNL9_STRPU, W4XR66_STRPU, W4XS50_STRPU, W4XSC3_STRPU, W4XZI2_STRPU, W4Y0G4_STRPU, W4Y4I4_STRPU, W4Y863_STRPU, W4YE43_STRPU, W4YHN1_STRPU, W4YJA1_STRPU, W4YKY8_STRPU, W4YNV6_STRPU, W4YQH0_STRPU, W4YRC5_STRPU, W4YW84_STRPU, W4YXR1_STRPU, W4YYC0_STRPU, W4Z008_STRPU, W4Z363_STRPU, W4ZHE5_STRPU, W4ZK85_STRPU
Regulation of cellular protein metabolic process, and Peptidase dimerisation domain: W4XCE2_STRPU, W4XHP0_STRPU, W4XVH4_STRPU, W4ZG52_STRPU, W4ZL84_STRPU
Uncharacterized: W4X9T9_STRPU, W4XC12_STRPU, W4XC73_STRPU, W4XCD7_STRPU, W4XCD8_STRPU, W4XGE9_STRPU, W4XI82_STRPU, W4XI87_STRPU, W4XKA9_STRPU, W4XNA5_STRPU, W4XRR5_STRPU, W4XUM8_STRPU, W4Y1V6_STRPU, W4Y2I3_STRPU, W4Y2M4_STRPU, W4Y352_STRPU, W4Y5C5_STRPU, W4Y7U0_STRPU, W4Y9L1_STRPU, W4YFW6_STRPU, W4YGB4_STRPU, W4YH23_STRPU, W4YJU1_STRPU, W4YK70_STRPU, W4YKC5_STRPU, W4YMJ3_STRPU, W4YPN6_STRPU, W4YU63_STRPU, W4YUL9_STRPU, W4YV91_STRPU, W4YVA3_STRPU, W4Z0T4_STRPU, W4ZAM6_STRPU, W4ZC57_STRPU, W4ZE59_STRPU, W4ZF49_STRPU, W4ZG82_STRPU, W4ZGP0_STRPU, W4ZHB3_STRPU, W4ZIL7_STRPU, W4ZIN5_STRPU
Mostly uncharacterized, incl. Calcium, potassium:sodium antiporter activity, and SEA domain: W4XC12_STRPU, W4XC73_STRPU, W4XGE9_STRPU, W4XI82_STRPU, W4XI87_STRPU, W4XKA9_STRPU, W4XNA5_STRPU, W4XRR5_STRPU, W4XUM8_STRPU, W4Y1V6_STRPU, W4Y2I3_STRPU, W4Y352_STRPU, W4Y5C5_STRPU, W4Y7U0_STRPU, W4Y9L1_STRPU, W4YFW6_STRPU, W4YGB4_STRPU, W4YJU1_STRPU, W4YK70_STRPU, W4YMJ3_STRPU, W4YPN6_STRPU, W4YU63_STRPU, W4YUL9_STRPU, W4YV91_STRPU, W4YVA3_STRPU, W4Z0T4_STRPU, W4ZAM6_STRPU, W4ZC57_STRPU, W4ZE59_STRPU, W4ZF49_STRPU, W4ZG82_STRPU, W4ZGP0_STRPU, W4ZHB3_STRPU, W4ZIL7_STRPU
Mostly uncharacterized, incl. Calcium, potassium:sodium antiporter activity, and SEA domain: W4XC73_STRPU, W4XGE9_STRPU, W4XI82_STRPU, W4XI87_STRPU, W4XKA9_STRPU, W4XNA5_STRPU, W4XRR5_STRPU, W4XUM8_STRPU, W4Y1V6_STRPU, W4Y2I3_STRPU, W4Y352_STRPU, W4Y5C5_STRPU, W4YGB4_STRPU, W4YJU1_STRPU, W4YPN6_STRPU, W4YU63_STRPU, W4YUL9_STRPU, W4Z0T4_STRPU, W4ZAM6_STRPU, W4ZE59_STRPU, W4ZG82_STRPU, W4ZGP0_STRPU, W4ZHB3_STRPU, W4ZIL7_STRPU
Mostly uncharacterized, incl. Calcium, potassium:sodium antiporter activity: W4XGE9_STRPU, W4XI82_STRPU, W4XKA9_STRPU, W4XNA5_STRPU, W4XUM8_STRPU, W4Y1V6_STRPU, W4Y2I3_STRPU, W4Y352_STRPU, W4Y5C5_STRPU, W4YGB4_STRPU, W4YJU1_STRPU, W4YPN6_STRPU, W4YU63_STRPU, W4Z0T4_STRPU, W4ZAM6_STRPU, W4ZE59_STRPU, W4ZG82_STRPU, W4ZHB3_STRPU
Uncharacterized: W4XKA9_STRPU, W4XNA5_STRPU, W4Y1V6_STRPU, W4Y2I3_STRPU, W4Y352_STRPU, W4Y5C5_STRPU, W4YGB4_STRPU, W4YJU1_STRPU, W4YPN6_STRPU, W4YU63_STRPU, W4ZAM6_STRPU, W4ZG82_STRPU, W4ZHB3_STRPU
Uncharacterized: W4XKA9_STRPU, W4Y1V6_STRPU, W4Y2I3_STRPU, W4Y5C5_STRPU, W4YJU1_STRPU, W4YPN6_STRPU, W4ZHB3_STRPU
Uncharacterized: W4XNA5_STRPU, W4Y352_STRPU, W4YU63_STRPU, W4ZAM6_STRPU, W4ZG82_STRPU
Mixed, incl. Regulation of ERK1 and ERK2 cascade, and PTK6 Regulates RTKs and Their Effectors AKT1 and DOK1: W4XD07_STRPU, W4XDB4_STRPU, W4XEB1_STRPU, W4XNL9_STRPU, W4XR66_STRPU, W4XS50_STRPU, W4XSC3_STRPU, W4Y0G4_STRPU, W4Y4I4_STRPU, W4Y863_STRPU, W4YHN1_STRPU, W4YJA1_STRPU, W4YKY8_STRPU, W4YNV6_STRPU, W4YRC5_STRPU, W4YW84_STRPU, W4YXR1_STRPU, W4Z008_STRPU, W4Z363_STRPU, W4ZHE5_STRPU, W4ZK85_STRPU
Mixed, incl. Calcium, potassium:sodium antiporter activity: W4XGE9_STRPU, W4XI82_STRPU, W4XUM8_STRPU, W4Z0T4_STRPU, W4ZE59_STRPU
Uncharacterized: W4XC12_STRPU, W4Y7U0_STRPU, W4Y9L1_STRPU, W4YFW6_STRPU, W4YK70_STRPU, W4YMJ3_STRPU, W4YV91_STRPU, W4YVA3_STRPU, W4ZC57_STRPU, W4ZF49_STRPU
Uncharacterized: W4Y7U0_STRPU, W4Y9L1_STRPU, W4YMJ3_STRPU, W4YV91_STRPU, W4YVA3_STRPU
Uncharacterized: W4XC12_STRPU, W4YFW6_STRPU, W4YK70_STRPU, W4ZC57_STRPU, W4ZF49_STRPU
Mixed, incl. Coiled-coil N-terminus of cGMP-dependent protein kinase, and PTK6 Regulates RTKs and Their Effectors AKT1 and DOK1: W4XD07_STRPU, W4XDB4_STRPU, W4XEB1_STRPU, W4XR66_STRPU, W4XS50_STRPU, W4XSC3_STRPU, W4Y4I4_STRPU, W4Y863_STRPU, W4YHN1_STRPU, W4YJA1_STRPU, W4YNV6_STRPU, W4YRC5_STRPU, W4YW84_STRPU, W4Z008_STRPU, W4Z363_STRPU, W4ZK85_STRPU
Mixed, incl. PTK6 Regulates RTKs and Their Effectors AKT1 and DOK1, and HIF-1 alpha C terminal transactivation domain: W4XD07_STRPU, W4XDB4_STRPU, W4XEB1_STRPU, W4XR66_STRPU, W4XS50_STRPU, W4YHN1_STRPU, W4YNV6_STRPU, W4YW84_STRPU, W4Z008_STRPU, W4Z363_STRPU
Signaling by Hippo, and CD80-like C2-set immunoglobulin domain: W4X9W7_STRPU, W4XCV1_STRPU, W4XD85_STRPU, W4XDP3_STRPU, W4XIC6_STRPU, W4XJ51_STRPU, W4XLZ7_STRPU, W4XP76_STRPU, W4XQ83_STRPU, W4XUA0_STRPU, W4XV67_STRPU, W4XWA8_STRPU, W4XZA1_STRPU, W4Y002_STRPU, W4Y1I9_STRPU, W4Y1M7_STRPU, W4Y5L4_STRPU, W4Y800_STRPU, W4Y877_STRPU, W4Y8U4_STRPU, W4Y9D7_STRPU, W4Y9E1_STRPU, W4Y9E2_STRPU, W4YCJ0_STRPU, W4YEW6_STRPU, W4YII3_STRPU, W4YII9_STRPU, W4YJ84_STRPU, W4YJ86_STRPU, W4YK47_STRPU, W4YTG3_STRPU, W4YTS7_STRPU, W4YU31_STRPU, W4YUZ3_STRPU, W4YV16_STRPU, W4YWT1_STRPU, W4Z1B2_STRPU, W4Z1B3_STRPU, W4Z1G4_STRPU, W4Z3F0_STRPU, W4Z539_STRPU, W4Z6T9_STRPU, W4Z799_STRPU, W4Z891_STRPU, W4Z8F1_STRPU, W4Z8K8_STRPU, W4Z9H1_STRPU, W4Z9Q6_STRPU, W4ZCL7_STRPU, W4ZCL8_STRPU, W4ZD00_STRPU, W4ZDC4_STRPU, W4ZFF8_STRPU, W4ZGB1_STRPU, W4ZHB5_STRPU, W4ZIE2_STRPU
PTK6 Regulates RTKs and Their Effectors AKT1 and DOK1, and AN1-like Zinc finger: W4XR66_STRPU, W4XS50_STRPU, W4YHN1_STRPU, W4Z008_STRPU, W4Z363_STRPU
Signaling by Hippo, and CD80-like C2-set immunoglobulin domain: W4X9W7_STRPU, W4XCV1_STRPU, W4XD85_STRPU, W4XDP3_STRPU, W4XIC6_STRPU, W4XJ51_STRPU, W4XLZ7_STRPU, W4XP76_STRPU, W4XQ83_STRPU, W4XUA0_STRPU, W4XV67_STRPU, W4XWA8_STRPU, W4XZA1_STRPU, W4Y002_STRPU, W4Y1I9_STRPU, W4Y1M7_STRPU, W4Y5L4_STRPU, W4Y800_STRPU, W4Y877_STRPU, W4Y8U4_STRPU, W4Y9D7_STRPU, W4Y9E1_STRPU, W4Y9E2_STRPU, W4YCJ0_STRPU, W4YEW6_STRPU, W4YII9_STRPU, W4YJ84_STRPU, W4YJ86_STRPU, W4YTG3_STRPU, W4YTS7_STRPU, W4YU31_STRPU, W4YUZ3_STRPU, W4YV16_STRPU, W4YWT1_STRPU, W4Z1G4_STRPU, W4Z3F0_STRPU, W4Z539_STRPU, W4Z6T9_STRPU, W4Z799_STRPU, W4Z891_STRPU, W4Z8F1_STRPU, W4Z8K8_STRPU, W4Z9H1_STRPU, W4ZCL7_STRPU, W4ZCL8_STRPU, W4ZD00_STRPU, W4ZDC4_STRPU, W4ZFF8_STRPU, W4ZGB1_STRPU, W4ZHB5_STRPU, W4ZIE2_STRPU
Signaling by Hippo, and CD80-like C2-set immunoglobulin domain: W4X9W7_STRPU, W4XCV1_STRPU, W4XD85_STRPU, W4XDP3_STRPU, W4XIC6_STRPU, W4XJ51_STRPU, W4XLZ7_STRPU, W4XP76_STRPU, W4XQ83_STRPU, W4XUA0_STRPU, W4XV67_STRPU, W4XWA8_STRPU, W4Y1I9_STRPU, W4Y5L4_STRPU, W4Y800_STRPU, W4Y877_STRPU, W4Y8U4_STRPU, W4Y9D7_STRPU, W4Y9E1_STRPU, W4YCJ0_STRPU, W4YEW6_STRPU, W4YII9_STRPU, W4YJ84_STRPU, W4YJ86_STRPU, W4YTG3_STRPU, W4YTS7_STRPU, W4YU31_STRPU, W4YUZ3_STRPU, W4YV16_STRPU, W4YWT1_STRPU, W4Z1G4_STRPU, W4Z539_STRPU, W4Z6T9_STRPU, W4Z799_STRPU, W4Z891_STRPU, W4Z8F1_STRPU, W4Z8K8_STRPU, W4Z9H1_STRPU, W4ZCL7_STRPU, W4ZCL8_STRPU, W4ZD00_STRPU, W4ZDC4_STRPU, W4ZFF8_STRPU, W4ZGB1_STRPU, W4ZHB5_STRPU, W4ZIE2_STRPU
Signaling by Hippo, and Cell-Cell communication: W4X9W7_STRPU, W4XCV1_STRPU, W4XD85_STRPU, W4XDP3_STRPU, W4XIC6_STRPU, W4XJ51_STRPU, W4XLZ7_STRPU, W4XP76_STRPU, W4XQ83_STRPU, W4XUA0_STRPU, W4XV67_STRPU, W4Y1I9_STRPU, W4Y5L4_STRPU, W4Y800_STRPU, W4Y877_STRPU, W4Y8U4_STRPU, W4Y9E1_STRPU, W4YCJ0_STRPU, W4YEW6_STRPU, W4YII9_STRPU, W4YJ86_STRPU, W4YTG3_STRPU, W4YTS7_STRPU, W4YU31_STRPU, W4YUZ3_STRPU, W4YV16_STRPU, W4YWT1_STRPU, W4Z1G4_STRPU, W4Z539_STRPU, W4Z6T9_STRPU, W4Z799_STRPU, W4Z891_STRPU, W4Z8F1_STRPU, W4ZCL7_STRPU, W4ZCL8_STRPU, W4ZD00_STRPU, W4ZDC4_STRPU, W4ZFF8_STRPU, W4ZGB1_STRPU, W4ZHB5_STRPU, W4ZIE2_STRPU
Signaling by Hippo, and The DIL domain has no known function.: W4X9W7_STRPU, W4XCV1_STRPU, W4XD85_STRPU, W4XDP3_STRPU, W4XIC6_STRPU, W4XJ51_STRPU, W4XLZ7_STRPU, W4XP76_STRPU, W4XQ83_STRPU, W4XUA0_STRPU, W4Y5L4_STRPU, W4Y800_STRPU, W4Y877_STRPU, W4Y8U4_STRPU, W4Y9E1_STRPU, W4YCJ0_STRPU, W4YEW6_STRPU, W4YII9_STRPU, W4YJ86_STRPU, W4YTG3_STRPU, W4YTS7_STRPU, W4YU31_STRPU, W4YUZ3_STRPU, W4YV16_STRPU, W4Z1G4_STRPU, W4Z539_STRPU, W4Z6T9_STRPU, W4Z799_STRPU, W4Z891_STRPU, W4Z8F1_STRPU, W4ZCL7_STRPU, W4ZCL8_STRPU, W4ZD00_STRPU, W4ZFF8_STRPU, W4ZGB1_STRPU, W4ZHB5_STRPU
Signaling by Hippo, and The DIL domain has no known function.: W4X9W7_STRPU, W4XCV1_STRPU, W4XD85_STRPU, W4XDP3_STRPU, W4XIC6_STRPU, W4XLZ7_STRPU, W4XP76_STRPU, W4XQ83_STRPU, W4XUA0_STRPU, W4Y5L4_STRPU, W4Y877_STRPU, W4Y8U4_STRPU, W4Y9E1_STRPU, W4YCJ0_STRPU, W4YEW6_STRPU, W4YII9_STRPU, W4YTG3_STRPU, W4YTS7_STRPU, W4YU31_STRPU, W4YUZ3_STRPU, W4Z1G4_STRPU, W4Z6T9_STRPU, W4Z799_STRPU, W4Z891_STRPU, W4Z8F1_STRPU, W4ZCL7_STRPU, W4ZCL8_STRPU, W4ZD00_STRPU, W4ZFF8_STRPU, W4ZGB1_STRPU, W4ZHB5_STRPU
Signaling by Hippo, and The DIL domain has no known function.: W4XCV1_STRPU, W4XD85_STRPU, W4XDP3_STRPU, W4XIC6_STRPU, W4XP76_STRPU, W4XQ83_STRPU, W4XUA0_STRPU, W4Y5L4_STRPU, W4Y877_STRPU, W4Y8U4_STRPU, W4YCJ0_STRPU, W4YEW6_STRPU, W4YII9_STRPU, W4YTG3_STRPU, W4YTS7_STRPU, W4YU31_STRPU, W4YUZ3_STRPU, W4Z1G4_STRPU, W4Z6T9_STRPU, W4Z891_STRPU, W4Z8F1_STRPU, W4ZCL7_STRPU, W4ZCL8_STRPU, W4ZD00_STRPU, W4ZFF8_STRPU, W4ZHB5_STRPU
Signaling by Hippo, and The DIL domain has no known function.: W4XCV1_STRPU, W4XDP3_STRPU, W4XIC6_STRPU, W4XP76_STRPU, W4XQ83_STRPU, W4Y5L4_STRPU, W4Y877_STRPU, W4Y8U4_STRPU, W4YCJ0_STRPU, W4YTG3_STRPU, W4YTS7_STRPU, W4YU31_STRPU, W4YUZ3_STRPU, W4Z1G4_STRPU, W4Z6T9_STRPU, W4Z891_STRPU, W4Z8F1_STRPU, W4ZCL7_STRPU, W4ZCL8_STRPU, W4ZD00_STRPU, W4ZFF8_STRPU
Signaling by Hippo, and The DIL domain has no known function.: W4XCV1_STRPU, W4XDP3_STRPU, W4XP76_STRPU, W4XQ83_STRPU, W4Y5L4_STRPU, W4Y8U4_STRPU, W4YCJ0_STRPU, W4YTS7_STRPU, W4YU31_STRPU, W4YUZ3_STRPU, W4Z1G4_STRPU, W4Z6T9_STRPU, W4Z891_STRPU, W4ZCL7_STRPU, W4ZCL8_STRPU, W4ZFF8_STRPU
Mixed, incl. The DIL domain has no known function., and Signaling by Hippo: W4XDP3_STRPU, W4XP76_STRPU, W4XQ83_STRPU, W4Y5L4_STRPU, W4Y8U4_STRPU, W4YCJ0_STRPU, W4Z1G4_STRPU, W4Z6T9_STRPU, W4ZCL7_STRPU, W4ZCL8_STRPU, W4ZFF8_STRPU
Mixed, incl. The DIL domain has no known function., and Apoptotic cleavage of cell adhesion  proteins: W4XP76_STRPU, W4Y5L4_STRPU, W4Z6T9_STRPU, W4ZCL7_STRPU, W4ZCL8_STRPU, W4ZFF8_STRPU
Pao retrotransposon peptidase: W4XBE0_STRPU, W4XBE8_STRPU, W4XEJ6_STRPU, W4XEK1_STRPU, W4XFG3_STRPU, W4XFV1_STRPU, W4XFV2_STRPU, W4XFV3_STRPU, W4XFV4_STRPU, W4XI02_STRPU, W4XI03_STRPU, W4XI04_STRPU, W4XI05_STRPU, W4XI06_STRPU, W4XNR8_STRPU, W4XXH4_STRPU, W4XXH6_STRPU, W4XYQ7_STRPU, W4XYR2_STRPU, W4XYR3_STRPU, W4XYR4_STRPU, W4Y3E9_STRPU, W4Y4Y7_STRPU, W4YAI8_STRPU, W4YD68_STRPU, W4YKE4_STRPU, W4YLS0_STRPU, W4YQ55_STRPU, W4YRC9_STRPU, W4Z007_STRPU, W4Z2K2_STRPU, W4Z800_STRPU, W4Z812_STRPU, W4Z813_STRPU, W4Z814_STRPU, W4Z815_STRPU, W4ZDM8_STRPU, W4ZF56_STRPU, W4ZF57_STRPU, W4ZGE9_STRPU, W4ZGF0_STRPU, W4ZGF2_STRPU, W4ZGF7_STRPU, W4ZHD9_STRPU, W4ZHE0_STRPU, W4ZHM8_STRPU, W4ZHM9_STRPU
Pao retrotransposon peptidase: W4XBE0_STRPU, W4XBE8_STRPU, W4XEJ6_STRPU, W4XEK1_STRPU, W4XFV1_STRPU, W4XFV2_STRPU, W4XFV3_STRPU, W4XFV4_STRPU, W4XI02_STRPU, W4XI03_STRPU, W4XI04_STRPU, W4XI05_STRPU, W4XI06_STRPU, W4XNR8_STRPU, W4XXH4_STRPU, W4XXH6_STRPU, W4XYQ7_STRPU, W4XYR2_STRPU, W4XYR3_STRPU, W4XYR4_STRPU, W4Y3E9_STRPU, W4Y4Y7_STRPU, W4YAI8_STRPU, W4YD68_STRPU, W4YKE4_STRPU, W4YLS0_STRPU, W4YQ55_STRPU, W4YRC9_STRPU, W4Z007_STRPU, W4Z800_STRPU, W4Z814_STRPU, W4Z815_STRPU, W4ZF56_STRPU, W4ZF57_STRPU, W4ZGE9_STRPU, W4ZGF0_STRPU, W4ZGF2_STRPU, W4ZGF7_STRPU, W4ZHD9_STRPU, W4ZHE0_STRPU, W4ZHM8_STRPU, W4ZHM9_STRPU
Pao retrotransposon peptidase: W4XBE0_STRPU, W4XBE8_STRPU, W4XEJ6_STRPU, W4XEK1_STRPU, W4XFV1_STRPU, W4XFV2_STRPU, W4XFV3_STRPU, W4XFV4_STRPU, W4XI02_STRPU, W4XI03_STRPU, W4XI05_STRPU, W4XI06_STRPU, W4XXH6_STRPU, W4XYQ7_STRPU, W4XYR2_STRPU, W4XYR3_STRPU, W4XYR4_STRPU, W4Y4Y7_STRPU, W4YAI8_STRPU, W4YD68_STRPU, W4YKE4_STRPU, W4YQ55_STRPU, W4YRC9_STRPU, W4Z007_STRPU, W4Z800_STRPU, W4Z814_STRPU, W4Z815_STRPU, W4ZF56_STRPU, W4ZGE9_STRPU, W4ZGF0_STRPU, W4ZGF2_STRPU, W4ZGF7_STRPU, W4ZHD9_STRPU, W4ZHE0_STRPU, W4ZHM8_STRPU, W4ZHM9_STRPU
Pao retrotransposon peptidase: W4XBE8_STRPU, W4XEJ6_STRPU, W4XEK1_STRPU, W4XFV1_STRPU, W4XFV2_STRPU, W4XFV3_STRPU, W4XI02_STRPU, W4XI05_STRPU, W4XI06_STRPU, W4XYQ7_STRPU, W4XYR2_STRPU, W4XYR3_STRPU, W4XYR4_STRPU, W4Y4Y7_STRPU, W4YAI8_STRPU, W4YD68_STRPU, W4YKE4_STRPU, W4YRC9_STRPU, W4Z007_STRPU, W4Z814_STRPU, W4Z815_STRPU, W4ZF56_STRPU, W4ZGE9_STRPU, W4ZGF0_STRPU, W4ZGF2_STRPU, W4ZGF7_STRPU, W4ZHD9_STRPU, W4ZHE0_STRPU, W4ZHM8_STRPU, W4ZHM9_STRPU
Pao retrotransposon peptidase: W4XBE8_STRPU, W4XEJ6_STRPU, W4XEK1_STRPU, W4XFV3_STRPU, W4XI02_STRPU, W4XI06_STRPU, W4XYQ7_STRPU, W4XYR2_STRPU, W4XYR3_STRPU, W4Y4Y7_STRPU, W4YAI8_STRPU, W4YD68_STRPU, W4YKE4_STRPU, W4YRC9_STRPU, W4Z007_STRPU, W4Z814_STRPU, W4Z815_STRPU, W4ZGE9_STRPU, W4ZGF2_STRPU, W4ZGF7_STRPU, W4ZHD9_STRPU, W4ZHE0_STRPU, W4ZHM8_STRPU, W4ZHM9_STRPU
Pao retrotransposon peptidase: W4XBE8_STRPU, W4XEJ6_STRPU, W4XFV3_STRPU, W4XI02_STRPU, W4XI06_STRPU, W4XYQ7_STRPU, W4XYR3_STRPU, W4Y4Y7_STRPU, W4YKE4_STRPU, W4Z007_STRPU, W4Z815_STRPU, W4ZGE9_STRPU, W4ZGF2_STRPU, W4ZGF7_STRPU, W4ZHD9_STRPU, W4ZHE0_STRPU, W4ZHM8_STRPU, W4ZHM9_STRPU
Pao retrotransposon peptidase: W4XBE8_STRPU, W4XEJ6_STRPU, W4XFV3_STRPU, W4XI02_STRPU, W4XI06_STRPU, W4XYQ7_STRPU, W4XYR3_STRPU, W4Y4Y7_STRPU, W4ZGE9_STRPU, W4ZGF2_STRPU, W4ZHE0_STRPU, W4ZHM8_STRPU, W4ZHM9_STRPU
Integrase core domain, and Pao retrotransposon peptidase: W4XBE8_STRPU, W4XEJ6_STRPU, W4XI02_STRPU, W4XYQ7_STRPU, W4XYR3_STRPU, W4Y4Y7_STRPU, W4ZHM8_STRPU, W4ZHM9_STRPU
